Organism: Zea mays
Source: MapMan bin assignment (PLAZA 5.0)

Genes assigned to this bin (5):
- LOC100192777 (putative kelch repeat-containing protein containing ser/thr protein kinase family protein)
- LOC100381465 (serine/threonine-protein phosphatase BSL2 homolog)
- LOC100383776 (uncharacterized LOC100383776)
- LOC103643688 (serine/threonine-protein phosphatase BSL2 homolog)
- LOC103650267 (serine/threonine-protein phosphatase BSL2 homolog)

MapMan bin: Phytohormone action > brassinosteroid > perception and signal transduction > protein phosphatase (BSU/BSL)
Identifier: 11.3.2.2
Parent bin: Phytohormone action > brassinosteroid > perception and signal transduction
